Organism: Algoriphagus boseongensis. Proteins placed by automatic annotation (unreviewed entries).

Member: gamma-glutamyltransferase (EC 2.3.2.2); glutathione gamma-glutamate hydrolase (EC 3.4.19.13). Genes: DFQ04_0939 (A0A4R6TAW7)
  an N-terminal (5-L-glutamyl)-[peptide] + an alpha-amino acid = 5-L-glutamyl amino acid + an N-terminal L-alpha-aminoacyl-[peptide] [RHEA:23904]
  glutathione + H2O = L-cysteinylglycine + L-glutamate [RHEA:28807]
  an S-substituted glutathione + H2O = an S-substituted L-cysteinylglycine + L-glutamate [RHEA:59468]
Member: glutathione gamma-glutamate hydrolase (EC 3.4.19.13); gamma-glutamyltransferase (EC 2.3.2.2). Genes: DFQ04_0997 (A0A4R6T870)
  glutathione + H2O = L-cysteinylglycine + L-glutamate [RHEA:28807]
  an N-terminal (5-L-glutamyl)-[peptide] + an alpha-amino acid = 5-L-glutamyl amino acid + an N-terminal L-alpha-aminoacyl-[peptide] [RHEA:23904]
  an S-substituted glutathione + H2O = an S-substituted L-cysteinylglycine + L-glutamate [RHEA:59468]

Pathway: glutathione metabolism (sulfur metabolism) in Algoriphagus boseongensis.
